EMBL GEMs Streptomyces davawensis JCM 4913: Sulfur metabolism
Organism: Streptomyces davawensis JCM 4913
4 reactions and 4 genes.
The model file names no subsystems; reactions are grouped by the subsystem or pathway that their identifiers have in BiGG, VMH, KEGG or MetaCyc, so a group may be only a fragment of its pathway.

reaction | equation | compartment | EC | gene rule | PMID
FMNH2 dependent monooxygenase | Reduced FMN + O2 + Taurine => Aminoacetaldehyde + FMN + H+ + H2O + Sulfite | cytosol | - | WP_015662934.1 | -
Aminoacetaldehyde oxidation | Aminoacetaldehyde + H2O + NAD+ => Glycine + 2 H+ + NADH | cytosol | - | WP_015662140.1 | -
MSHAMID | H2O + Bimane conjugated mycothiol (mtb) => 1D-myo-inositol 2-deoxy-D-glucopyranoside + Acetyl-cystine-bimane | cytosol | - | WP_015658195.1 | -
Mycothiol synthase | Acetyl-CoA + Cys-1D-myo-inositol 2-deoxy-D-glucopyranoside => CoA + Mycothiol (reduced) | cytosol | - | WP_015659503.1 | -

Genes: WP_015662140.1, WP_015662934.1, WP_015658195.1, WP_015659503.1